Pathway: Retrograde endocannabinoid signaling - Dasypus novemcinctus (nine-banded armadillo)
KEGG pathway dnm04723
Organism: Dasypus novemcinctus (nine-banded armadillo) (Eukaryotes > Animals > Mammals > other Eutheria)
Genes are placed on KEGG's reference pathway by orthology. The organism may not use every step.
Class: Organismal Systems > Nervous system

Endogenous cannabinoids (endocannabinoids) serve as retrograde messengers at synapses in various regions of the brain. The family of endocannabinoids includes at least five derivatives of arachidonic acid; the two best characterized are arachydonoyl ethanolamide (anandamide, AEA) and 2-arachydonoil glycerol (2AG). They are released from postsynaptic neurons upon postsynaptic depolarization and/or receptor activation. The released endocannabinoids then activate the CB1 receptors (CB1R) at presynaptic terminals and suppress the release of inhibitory transmitter GABA (depolarization-induced suppression of inhibition, DSI) or excitatory transmitter glutamate (depolarization-induced suppression of excitation, DSE) by inhibiting Ca2+ channels. Besides the well-known expression of the CB1R in the plasma membrane, this receptor is also present in mitochondrial membranes, where it reduces the mitochondrial respiration and contributes to DSI. Whereas DSI and DSE result in short-term synaptic plasticity, endocannabinoids also mediate long-term synaptic changes (eCB-LTD). Persistent activation of CB1 receptors over a period of minutes triggers eCB-LTD by a RIM1alpha-dependent mechanism.

## Interactions and regulation (reference wiring, genes placed by orthology)
* Key: -> activation, -| inhibition, => induced expression, =| repressed expression, --- binding, -+- dissociation, ..> indirect effect, -/- lost interaction, ... state change.
* L-Glutamate -> GRIA1 group (GRIA1, GRIA2, GRIA3, GRIA4); GRM1/GRM5
* GRM1/GRM5 -> GNA11/101411610 [GNAQ]
* GNA11/101411610 [GNAQ] -> PLCB3 group (PLCB3, PLCB4, PLCB1, PLCB2)
* PLCB3 group -> Diacylglycerol
* Diacylglycerol -> PRKCA/PRKCB/PRKCG
* D-myo-Inositol 1,4,5-trisphosphate -> ITPR1/ITPR2/ITPR3
* Calcium cation -> PRKCA/PRKCB/PRKCG
* 2-Arachidonoylglycerol -> CNR1
* CNR1 -> GNAI2 group (GNAI2, GNAI3, GNAI1, GNAO1, GNB1, GNB2, GNB3, GNB4, GNB5, GNG2, GNG3, GNG4, GNG5, GNG7, GNG8, GNG10, GNG11, GNG12, GNG13, GNGT1, 111760787 [GNG2])
* GNAI2 group -> KCNJ3 group (KCNJ3, KCNJ6, KCNJ9, KCNJ5); MAPK1 group (MAPK1, MAPK3, MAPK10, MAPK8, MAPK9, MAPK12, MAPK11, MAPK14, MAPK13)
* GNAI2 group -| CACNA1A; ADCY1 group (ADCY1, ADCY3, ADCY4, ADCY5, ADCY6, ADCY7, ADCY8, ADCY9)
* Anandamide -> CNR1
* ADCY1 group -> 3',5'-Cyclic AMP
* 3',5'-Cyclic AMP -> PRKACB/PRKACA/101413809 [PKA]
* 2-Arachidonoylglycerol is linked to CNR1 (relation type not given)
* CNR1 is linked to GNAI2 group (relation type not given)
* GNAI2 group is linked to ADCY1 group (relation type not given)
* ADCY1 group is linked to 3',5'-Cyclic AMP (relation type not given)
* 3',5'-Cyclic AMP is linked to PRKACB/PRKACA/101413809 [PKA] (relation type not given)
* PRKACB/PRKACA/101413809 [PKA] -| ND1 group (ND1, ND2, ND3, ND4, ND4L, ND5, ND6, NDUFV1, NDUFV2, NDUFV3, NDUFA1, NDUFA2, COXFA4, COXFA4L2, NDUFA5, NDUFA6, NDUFA7, NDUFA8, NDUFA9, NDUFA10, NDUFAB1, NDUFA11, NDUFA12, NDUFB1, NDUFB2, NDUFB3, NDUFB4, NDUFB5, NDUFB6, NDUFB8, NDUFB9, NDUFB10, NDUFB11, NDUFS1, NDUFS2, NDUFS3, NDUFS4, NDUFS5, NDUFS6, NDUFS7, NDUFS8, NDUFC1, NDUFC2, 101418803 [NDUFA3], 101420359 [NDUFA5], 101423999 [NDUFA5], 101430818 [NDUFB6], 101447262 [NDUFS7])
* Anandamide is linked to CNR1 (relation type not given)

## Genes
* GNB3 (101410636): guanine nucleotide-binding protein G(I)/G(S)/G(T) subunit beta-3 [K07825]
* GABRG3 (101410956): gamma-aminobutyric acid receptor subunit gamma-3 [K05186]
* NDUFB2 (101411540): NADH dehydrogenase [ubiquinone] 1 beta subcomplex subunit 2, mitochondrial [K03958]
* ADCY1 (101411559): adenylate cyclase type 1 [K08041; EC 4.6.1.1]
* ADCY3 (101411573): adenylate cyclase type 3 [K08043; EC 4.6.1.1]
* 101411610: guanine nucleotide-binding protein G(q) subunit alpha [K04634]
* NDUFS2 (101411659): NADH dehydrogenase [ubiquinone] iron-sulfur protein 2, mitochondrial [K03935; EC 7.1.1.2]
* GABRQ (101411900): gamma-aminobutyric acid receptor subunit theta [K05192]
* NDUFB1 (101412040): NADH dehydrogenase [ubiquinone] 1 beta subcomplex subunit 1 [K03957]
* GABRA6 (101412265): gamma-aminobutyric acid receptor subunit alpha-6 [K05175]
* GNB5 (101413194): guanine nucleotide-binding protein subunit beta-5 [K04539]
* NDUFS6 (101413207): NADH dehydrogenase [ubiquinone] iron-sulfur protein 6, mitochondrial [K03939]
* GNG2 (101413297): guanine nucleotide-binding protein G(I)/G(S)/G(O) subunit gamma-2 [K07826]
* PLCB3 (101413654): 1-phosphatidylinositol 4,5-bisphosphate phosphodiesterase beta-3 isoform X2 [K05858; EC 3.1.4.11]
* GNG11 (101413770): guanine nucleotide-binding protein G(I)/G(S)/G(O) subunit gamma-11 [K04546]
* NAPEPLD (101413796): N-acyl-phosphatidylethanolamine-hydrolyzing phospholipase D [K13985; EC 3.1.4.54]
* 101413809: cAMP-dependent protein kinase type 2 [K04345; EC 2.7.11.11]
* NDUFA5 (101414080): NADH dehydrogenase [ubiquinone] 1 alpha subcomplex subunit 5 [K03949]
* GNGT1 (101414215): guanine nucleotide-binding protein G(T) subunit gamma-T1 [K04548]
* NDUFA8 (101414612): NADH dehydrogenase [ubiquinone] 1 alpha subcomplex subunit 8 isoform X1 [K03952]
* MAPK12 (101415496): mitogen-activated protein kinase 12 isoform X2 [K04441; EC 2.7.11.24]
* NDUFB4 (101415588): NADH dehydrogenase [ubiquinone] 1 beta subcomplex subunit 4 [K03960]
* MAPK10 (101416102): mitogen-activated protein kinase 10 isoform X1 [K04440; EC 2.7.11.24]
* MAPK11 (101416217): mitogen-activated protein kinase 11 isoform X1 [K04441; EC 2.7.11.24]
* NDUFA9 (101416405): NADH dehydrogenase [ubiquinone] 1 alpha subcomplex subunit 9, mitochondrial [K03953]
* ADCY5 (101417345): adenylate cyclase type 5 [K08045; EC 4.6.1.1]
* COXFA4 (101417423): cytochrome c oxidase subunit NDUFA4 [K03948]
* FAAH (101418019): LOW QUALITY PROTEIN: fatty-acid amide hydrolase 1 [K15528; EC 3.5.1.99]
* CACNA1D (101418484): LOW QUALITY PROTEIN: voltage-dependent L-type calcium channel subunit alpha-1D [K04851]
* GABRA4 (101418542): LOW QUALITY PROTEIN: gamma-aminobutyric acid receptor subunit alpha-4 [K05175]
* 101418803: NADH dehydrogenase (ubiquinone) 1 alpha subcomplex subunit 3 [K03947]
* NDUFAB1 (101419155): acyl carrier protein, mitochondrial [K03955]
* ADCY4 (101419332): adenylate cyclase type 4 [K08044; EC 4.6.1.1]
* GNG12 (101419849): guanine nucleotide-binding protein G(I)/G(S)/G(O) subunit gamma-12 [K04347]
* GRIA4 (101419875): glutamate receptor 4 isoform X1 [K05200]
* PLCB4 (101419878): LOW QUALITY PROTEIN: 1-phosphatidylinositol 4,5-bisphosphate phosphodiesterase beta-4 [K05858; EC 3.1.4.11]
* DAGLB (101420071): sn1-specific diacylglycerol lipase beta isoform X1 [K13806; EC 3.1.1.116]
* PLCB1 (101420315): 1-phosphatidylinositol 4,5-bisphosphate phosphodiesterase beta-1 isoform X1 [K05858; EC 3.1.4.11]
* 101420359: NADH dehydrogenase (ubiquinone) 1 alpha subcomplex subunit 5 [K03949]
* SLC17A7 (101420476): LOW QUALITY PROTEIN: vesicular glutamate transporter 1 [K12302]
* GNB1 (101420741): guanine nucleotide-binding protein G(I)/G(S)/G(T) subunit beta-1 [K04536]
* CACNA1F (101421427): LOW QUALITY PROTEIN: voltage-dependent L-type calcium channel subunit alpha-1F [K04853]
* SLC17A6 (101421581): vesicular glutamate transporter 2 [K12302]
* PRKCB (101421680): protein kinase C beta type isoform X1 [K19662; EC 2.7.11.13]
* NDUFS1 (101421930): NADH dehydrogenase (ubiquinone) Fe-S protein 1 [K03934; EC 7.1.1.2]
* MAPK8 (101421932): mitogen-activated protein kinase 8 isoform X1 [K04440; EC 2.7.11.24]
* MGLL (101422722): monoglyceride lipase isoform X1 [K01054; EC 3.1.1.23]
* ADCY8 (101422732): adenylate cyclase 8 [K08048; EC 4.6.1.1]
* NDUFV3 (101422946): NADH dehydrogenase [ubiquinone] flavoprotein 3, mitochondrial isoform X1 [K03944]
* ABHD6 (101423083): monoacylglycerol lipase ABHD6 [K13700; EC 3.1.1.23]
* GNAO1 (101423121): guanine nucleotide-binding protein G(o) subunit alpha isoform X1 [K04534]
* ITPR2 (101423325): inositol 1,4,5-trisphosphate receptor type 2 [K04959]
* GABRD (101423562): gamma-aminobutyric acid receptor subunit delta [K05184]
* PRKACB (101423692): LOW QUALITY PROTEIN: cAMP-dependent protein kinase catalytic subunit beta [K04345; EC 2.7.11.11]
* MAPK9 (101423710): mitogen-activated protein kinase 9 [K04440; EC 2.7.11.24]
* NDUFC1 (101423975): NADH dehydrogenase [ubiquinone] 1 subunit C1, mitochondrial [K03967]
* 101423999: NADH dehydrogenase (ubiquinone) 1 alpha subcomplex subunit 5 [K03949]
* GABRA2 (101424155): gamma-aminobutyric acid receptor subunit alpha-2 isoform X1 [K05175]
* NDUFA12 (101424213): NADH dehydrogenase [ubiquinone] 1 alpha subcomplex subunit 12 [K11352]
* CACNA1A (101424427): voltage-dependent P/Q-type calcium channel subunit alpha-1A [K04344]
* GABRG1 (101424600): gamma-aminobutyric acid receptor subunit gamma-1 isoform X2 [K05186]
* KCNJ6 (101424635): G protein-activated inward rectifier potassium channel 2 [K05000]
* KCNJ3 (101424669): G protein-activated inward rectifier potassium channel 1 isoform X1 [K04997]
* MAPK14 (101425795): mitogen-activated protein kinase 14 isoform X1 [K04441; EC 2.7.11.24]
* NDUFA2 (101425978): NADH dehydrogenase [ubiquinone] 1 alpha subcomplex subunit 2 [K03946]
* ITPR3 (101425999): inositol 1,4,5-trisphosphate receptor type 3 [K04960]
* GNB2 (101426538): guanine nucleotide-binding protein G(I)/G(S)/G(T) subunit beta-2 [K04537]
* GNAI2 (101426647): guanine nucleotide-binding protein G(i) subunit alpha-2 isoform X1 [K04630]
* MAPK13 (101426841): mitogen-activated protein kinase 13 isoform X2 [K04441; EC 2.7.11.24]
* NDUFB8 (101426987): NADH dehydrogenase [ubiquinone] 1 beta subcomplex subunit 8, mitochondrial [K03964]
* PLCB2 (101427179): 1-phosphatidylinositol 4,5-bisphosphate phosphodiesterase beta-2 isoform X2 [K05858; EC 3.1.4.11]
* GNG13 (101427206): guanine nucleotide-binding protein G(I)/G(S)/G(O) subunit gamma-13 [K04547]
* ADCY7 (101427927): LOW QUALITY PROTEIN: adenylate cyclase type 7 [K08047; EC 4.6.1.1]
* GABRP (101427975): gamma-aminobutyric acid receptor subunit pi [K05189]
* NDUFA10 (101428131): NADH dehydrogenase [ubiquinone] 1 alpha subcomplex subunit 10, mitochondrial [K03954]
* KCNJ5 (101428251): G protein-activated inward rectifier potassium channel 4 [K04999]
* GNG4 (101428860): guanine nucleotide-binding protein G(I)/G(S)/G(O) subunit gamma-4 [K04541]
* ITPR1 (101429543): inositol 1,4,5-trisphosphate receptor type 1 [K04958]
* GRIA3 (101430250): glutamate receptor 3 isoform X1 [K05199]
* SLC32A1 (101430279): vesicular inhibitory amino acid transporter [K15015]
* MAPK1 (101430570): mitogen-activated protein kinase 1 [K04371; EC 2.7.11.24]
* 101430818: NADH dehydrogenase (ubiquinone) 1 beta subcomplex subunit 6 [K03962]
* NDUFA7 (101431198): NADH dehydrogenase [ubiquinone] 1 alpha subcomplex subunit 7 [K03951]
* CACNA1S (101431251): voltage-dependent L-type calcium channel subunit alpha-1S isoform X1 [K04857]
* CACNA1C (101431301): voltage-dependent L-type calcium channel subunit alpha-1C isoform X9 [K04850]
* GNG7 (101431326): guanine nucleotide-binding protein G(I)/G(S)/G(O) subunit gamma-7 [K04543]
* GRIA1 (101432953): glutamate receptor 1 [K05197]
* RIMS1 (101435074): regulating synaptic membrane exocytosis protein 1 [K15291]
* GRIA2 (101435246): glutamate receptor 2 isoform X7 [K05198]
* NDUFS5 (101435697): NADH dehydrogenase [ubiquinone] iron-sulfur protein 5 [K03938]
* MAPK3 (101435742): mitogen-activated protein kinase 3 [K04371; EC 2.7.11.24]
* NDUFB3 (101436562): NADH dehydrogenase [ubiquinone] 1 beta subcomplex subunit 3 [K03959]
* NDUFB9 (101436815): NADH dehydrogenase [ubiquinone] 1 beta subcomplex subunit 9 [K03965]
* SLC17A8 (101436934): vesicular glutamate transporter 3 [K12302]
* NDUFV1 (101437750): NADH dehydrogenase [ubiquinone] flavoprotein 1, mitochondrial [K03942; EC 7.1.1.2]
* DAGLA (101438207): LOW QUALITY PROTEIN: sn1-specific diacylglycerol lipase alpha [K13806; EC 3.1.1.116]
* NDUFB5 (101438727): NADH dehydrogenase [ubiquinone] 1 beta subcomplex subunit 5, mitochondrial [K03961]
* NDUFS8 (101438902): NADH dehydrogenase [ubiquinone] iron-sulfur protein 8, mitochondrial isoform X1 [K03941; EC 7.1.1.2]
* PTGS2 (101438934): prostaglandin G/H synthase 2 [K11987; EC 1.14.99.1]
* NDUFS3 (101439844): LOW QUALITY PROTEIN: NADH dehydrogenase [ubiquinone] iron-sulfur protein 3, mitochondrial [K03936; EC 7.1.1.2]
* CNR1 (101440828): cannabinoid receptor 1 [K04277]
* GNB4 (101440883): guanine nucleotide-binding protein subunit beta-4 [K04538]
* GNAI3 (101441349): guanine nucleotide-binding protein G(k) subunit alpha [K04630]
* 101442415: LOW QUALITY PROTEIN: gamma-aminobutyric acid receptor subunit rho-3 [K05190]
* NDUFC2 (101442474): NADH dehydrogenase [ubiquinone] 1 subunit C2 [K03968]
* ADCY9 (101442901): adenylate cyclase type 9 [K08049; EC 4.6.1.1]
* ADCY6 (101442950): adenylate cyclase type 6 [K08046; EC 4.6.1.1]
* GNG3 (101442978): guanine nucleotide-binding protein G(I)/G(S)/G(O) subunit gamma-3 [K04540]
* GABRG2 (101444486): gamma-aminobutyric acid receptor subunit gamma-2 isoform X1 [K05186]
* NDUFV2 (101444678): NADH dehydrogenase [ubiquinone] flavoprotein 2, mitochondrial [K03943; EC 7.1.1.2]
* GABRB1 (101444811): gamma-aminobutyric acid receptor subunit beta-1 [K05181]
* GABRA1 (101445239): gamma-aminobutyric acid receptor subunit alpha-1 [K05175]
* GRM5 (101445594): metabotropic glutamate receptor 5 [K04604]
* PRKACA (101445596): uncharacterized protein LOC101445596 [K04345; EC 2.7.11.11]
* GABRB2 (101445685): gamma-aminobutyric acid receptor subunit beta-2 [K05181]
* GABRA5 (101445686): gamma-aminobutyric acid receptor subunit alpha-5 [K05175]
* NDUFB11 (101446035): NADH dehydrogenase [ubiquinone] 1 beta subcomplex subunit 11, mitochondrial [K11351]
* NDUFB10 (101446230): NADH dehydrogenase [ubiquinone] 1 beta subcomplex subunit 10 [K03966]
* NDUFA11 (101446294): NADH dehydrogenase [ubiquinone] 1 alpha subcomplex subunit 11 [K03956]
* COXFA4L2 (101446420): NADH dehydrogenase [ubiquinone] 1 alpha subcomplex subunit 4-like 2 [K03948]
* GABRR1 (101446475): gamma-aminobutyric acid receptor subunit rho-1 [K05190]
* NDUFS4 (101446493): NADH dehydrogenase [ubiquinone] iron-sulfur protein 4, mitochondrial [K03937]
* GABRB3 (101446603): gamma-aminobutyric acid receptor subunit beta-3 [K05181]
* NDUFA6 (101446691): NADH dehydrogenase [ubiquinone] 1 alpha subcomplex subunit 6 [K03950]
* NDUFS7 (101446824): NADH dehydrogenase (ubiquinone) Fe-S protein 7 [K03940; EC 7.1.1.2]
* NDUFB6 (101446876): NADH dehydrogenase [ubiquinone] 1 beta subcomplex subunit 6 [K03962]
* GABRA3 (101447107): gamma-aminobutyric acid receptor subunit alpha-3 isoform X2 [K05175]
* GABRR2 (101447207): gamma-aminobutyric acid receptor subunit rho-2 [K05190]
* 101447262: NADH dehydrogenase (ubiquinone) Fe-S protein 7 [K03940; EC 7.1.1.2]
* GRM1 (101447287): LOW QUALITY PROTEIN: metabotropic glutamate receptor 1 [K04603]
* PRKCG (101447351): protein kinase C gamma type isoform X1 [K19663; EC 2.7.11.13]
* GABRE (101447543): LOW QUALITY PROTEIN: gamma-aminobutyric acid receptor subunit epsilon [K05185]
* KCNJ9 (101447591): G protein-activated inward rectifier potassium channel 3 [K05002]
* PRKCA (101447838): protein kinase C alpha type isoform X1 [K02677; EC 2.7.11.13]
* GNAI1 (101447951): guanine nucleotide-binding protein G(i) subunit alpha-1 isoform X2 [K04630]
* 111760787: guanine nucleotide-binding protein G(I)/G(S)/G(O) subunit gamma-2 [K07826]
* GNG8 (111763551): guanine nucleotide-binding protein G(I)/G(S)/G(O) subunit gamma-8 [K04544]
* GNG10 (111764136): guanine nucleotide-binding protein G(I)/G(S)/G(O) subunit gamma-10 [K04545]
* GNG5 (111764630): guanine nucleotide-binding protein G(I)/G(S)/G(O) subunit gamma-5 [K04542]
* GNA11 (111765858): guanine nucleotide-binding protein G(q) subunit alpha [K04634]
* NDUFA1 (111766325): NADH dehydrogenase [ubiquinone] 1 alpha subcomplex subunit 1 [K03945]
* ND1 (808126): NADH dehydrogenase subunit 1 [K03878; EC 7.1.1.2]
* ND3 (808128): NADH dehydrogenase subunit 3 [K03880; EC 7.1.1.2]
* ND5 (808129): NADH dehydrogenase subunit 5 [K03883; EC 7.1.1.2]
* ND6 (808130): NADH dehydrogenase subunit 6 [K03884; EC 7.1.1.2]
* ND4 (808133): NADH dehydrogenase subunit 4 [K03881; EC 7.1.1.2]
* ND4L (808134): NADH dehydrogenase subunit 4L [K03882; EC 7.1.1.2]
* ND2 (808135): NADH dehydrogenase subunit 2 [K03879; EC 7.1.1.2]

## Compounds on the reference map, across all species
L-Glutamate; Calcium cation; Glycerol; Phosphatidylcholine; Diacylglycerol; Ethanolamine; Arachidonate; Potassium cation; 4-Aminobutanoate; Phosphatidylethanolamine; Prostaglandin H2; 3',5'-Cyclic AMP; alpha,alpha'-Trehalose 6-phosphate; D-myo-Inositol 1,4,5-trisphosphate; Sodium cation; Anandamide; 2-Arachidonoylglycerol; N-Arachidonoyl-phosphatidylethanolamine; Phospho-anandamide

## Related pathways
* Oxidative phosphorylation; Calcium signaling pathway; Synaptic vesicle cycle; Glutamatergic synapse; GABAergic synapse
